Lipoprotein biosynthesis (diacylglyceryl transfer) in Afipia clevelandensis ATCC 49720

Class: Protein modification. Proteins placed by automatic annotation (unreviewed entries).

Member: phosphatidylglycerol--prolipoprotein diacylglyceryl transferase (EC 2.5.1.145). Genes: lgt (HMPREF9696_02342, K8P5Y0)
  L-cysteinyl-[prolipoprotein] + a 1,2-diacyl-sn-glycero-3-phospho-(1'-sn-glycerol) = an S-1,2-diacyl-sn-glyceryl-L-cysteinyl-[prolipoprotein] + sn-glycerol 1-phosphate + H(+) [RHEA:56712]
